MapMan bin: External stimuli response > pathogen > defense mechanisms > WRKY33-dependent plant immunity
Species: Solanum tuberosum
Database: MapMan bin assignment (PLAZA 5.0)
Identifier: 26.9.3.3
Parent bin: External stimuli response > pathogen > defense mechanisms
Child terms with annotated genes: External stimuli response > pathogen > defense mechanisms > WRKY33-dependent plant immunity > transcription factor (WRKY33) (1); External stimuli response > pathogen > defense mechanisms > WRKY33-dependent plant immunity > WRKY33-activating protein (SIB) (4)

External stimuli response > pathogen > defense mechanisms > WRKY33-dependent plant immunity > transcription factor (WRKY33) (1):
PGSC0003DMG400016769

External stimuli response > pathogen > defense mechanisms > WRKY33-dependent plant immunity > WRKY33-activating protein (SIB) (4):
- LOC102588850 (uncharacterized LOC102588850)
- PGSC0003DMG400001001
- PGSC0003DMG400005401
- PGSC0003DMG400023543
